Organism: Triticum timopheevii subsp. timopheevii

Inferred computationally, by protein orthology, from the curated rice pathway; names of forms and residue numbers follow that pathway's proteins.

Steps (the source gives no order; links and order are inferred where one step's product is used by another):

1. (1->4)-beta-D-xylan [Golgi lumen]->(1->4)-beta-D-xylan (n+1) [Golgi lumen]
Reaction: (1->4)-beta-D-xylan + UDP-Xyl => (1->4)-beta-D-xylan (n+1) + UDP
Takes place in: Golgi lumen
Catalysed by: glycotransferase family GT43, 1,4-beta-D-xylan synthase activity (EC 2.4.2.24)
Where:
  UDP-Xyl = UDP-alpha-D-xylose(2-)
  (1->4)-beta-D-xylan (n+1) = (1->4)-beta-D-xylan
  glycotransferase family GT43 = any of Homologues of Glycosyltranferase family GT43 OsGT43H (LOC_Os04 g01280), Homologues of Glycosyltransferase family OSGT43E (LOC_Os05g48600), Homologues of glycosyltransferase family GT43 OsGT43A (LOC_Os05 g03174)
  Homologues of Glycosyltranferase family GT43 OsGT43H (LOC_Os04 g01280) = any of Tritim_EIv0.3_0325970, Tritim_EIv0.3_0195650
  Homologues of Glycosyltransferase family OSGT43E (LOC_Os05g48600) = any of Tritim_EIv0.3_0173520, Tritim_EIv0.3_0087190
  Homologues of glycosyltransferase family GT43 OsGT43A (LOC_Os05 g03174) = any of Tritim_EIv0.3_1182380, Tritim_EIv0.3_0015810
Followed by: step 2, step 3

2. (1->4)-beta-D-xylan (n+1) [Golgi lumen]->glucuronoxylan [Golgi lumen]
Reaction: (1->4)-beta-D-xylan (n+1) + UDP-GlcA => glucuronoxylan + UDP
Takes place in: Golgi lumen
Catalysed by: Homologues of GUX2 like (LOC_Os03g08600), glucuronoxylan glucuronosyltransferase activity
Where:
  UDP-GlcA = UDP-alpha-D-glucuronate(3-)
  Homologues of GUX2 like (LOC_Os03g08600) = any of Tritim_EIv0.3_0893430, Tritim_EIv0.3_0755100

3. (1->4)-beta-D-xylan (n+1) [Golgi lumen]->arabinoxylan [Golgi lumen]
Reaction: (1->4)-beta-D-xylan (n+1) + UDP-L-arabinose => arabinoxylan + UDP
Takes place in: Golgi lumen
Catalysed by: Homologues of Glycosyltransferase XAX1 (LOC_Os02g22380), arabinosyltransferase activity
Where:
  Homologues of Glycosyltransferase XAX1 (LOC_Os02g22380) = any of Tritim_EIv0.3_0558380, Tritim_EIv0.3_0291890, Tritim_EIv0.3_0461130, Tritim_EIv0.3_0425880, Tritim_EIv0.3_0563040

Genes (13): Tritim_EIv0.3_0015810, Tritim_EIv0.3_0087190, Tritim_EIv0.3_0173520, Tritim_EIv0.3_0195650, Tritim_EIv0.3_0291890, Tritim_EIv0.3_0325970, Tritim_EIv0.3_0425880, Tritim_EIv0.3_0461130, Tritim_EIv0.3_0558380, Tritim_EIv0.3_0563040, Tritim_EIv0.3_0755100, Tritim_EIv0.3_0893430, Tritim_EIv0.3_1182380

Pathway: Xylan biosynthesis
Plant Reactome R-TTI-5654909; GO: xylan biosynthetic process (GO:0045492)

Parent pathway: Carbohydrate metabolism